Flower development

Organism: Citrus clementina
Source: Plant Reactome R-CCL-9609102; GO: flower development (GO:0009908)

Inferred computationally, by protein orthology, from the curated rice pathway; names of forms and residue numbers follow that pathway's proteins.

Parent pathway: Reproductive structure development

Steps (the source gives no order):

Step 1: Translocation of FDML1:FDML2 heterodimer
Reaction: FDML1:FDML2 heterodimer => FDML1:FDML2 heterodimer
Takes place in: cytosol
Where:
  FDML1:FDML2 heterodimer = complex of Homologues of FDML1, Ghost homologue of FDML2
  Homologues of FDML1 = any of LOC18044283, LOC18035026, LOC18041635

Step 2: Translocation of Hd3a:14-3-3 protein heterotetramer
Reaction: Hd3a:GF14C heterotetramer => Hd3a:GF14C heterotetramer
Takes place in: cytosol
Where:
  Hd3a:GF14C heterotetramer = complex of 2 LOC18039933, 2 Ghost homologue of Hd3a

Members (4): LOC18035026, LOC18039933, LOC18041635, LOC18044283